# Cell division > meiotic recombination > meiotic crossover > class II interference-insensitive crossover pathway > MUS81-independent pathway > meiotic crossover formation factor (FANCD2)

Organism: Arabidopsis thaliana
Source: MapMan bin assignment (MapMan store resource 532)

Genes assigned to this bin (1):
- AT4G14970 (fanconi anemia group D2 protein)

Identifier: 13.3.5.2.2.2
Parent bin: Cell division > meiotic recombination > meiotic crossover > class II interference-insensitive crossover pathway > MUS81-independent pathway
